Bv1_010150_oexy targets (part 1 of 2)
Beta vulgaris, PlantRegMap

Method: promoter scan with the factor's binding motif, no further support

Genes with the motif in their promoter (1988):
Bv9_204040_uouf, Bv9_214640_tquz, Bv2_032910_fdft, Bv1_005310_kqfu, Bv6_139870_iyan, Bv_012501z388, Bv4_094141z1198, Bv9_212600_mjnu, Bv8_183530_jksc, Bv3_069410_iseq, Bv3_067590_npqs, Bv1_019010_rtss, Bv2_027900_dprt, Bv4_086151z1073, Bv6_135161z1821, Bv6_130371z1802, Bv2_029400_xprd, Bv8_194780_nemw, Bv5_108770_edoi, Bv3_058990_amoc, Bv3_064080_potm, Bv5_123160_cczr, Bv6_154870_esmc, Bv8_196630_yaek, Bv_019241z1111,
Bv6_152180_ogah, Bv4_073910_eape, Bv6_137720_kdtz, Bv_014761z486, Bv4_088740_pipa, Bv7_163110_khwn, Bv1_000560_nkif, Bv4_092310_smfk, Bv6_128700_epqo, Bv_013471z424, Bv9_214120_cfgz, Bv8_186340_kajj, Bv_007650_rpwg, Bv1_007560_tpqs, Bv7_163190_kgqm, Bv5_118630_scrt, Bv9_208580_opnz, Bv4_092381z1156, Bv9_204450_anoy, Bv6_130770_ktyo, Bv6_139860_mqpz, Bv4_085060_gxnw, Bv4_079030_auno, Bv4_086101z1072, Bv9_202710_keyx,
Bv5_124141z1695, Bv9_213491z3296, Bv8_199660_nhpk, Bv5_108540_zcpk, Bv4_091350_idzk, Bv9_218550_mgrh, Bv2_025830_fmps, Bv1_021120_tzzn, Bv5_120850_ukak, Bv6_156111z2242, Bv6_135300_ueoo, Bv9_220750_iqfp, Bv6_133420_uzry, Bv1_007640_pnec, Bv8_182180_mhhd, Bv1_020270_otir, Bv9_214750_icra, Bv6_139310_njqn, Bv5_098710_jymw, Bv7_171360_pdto, Bv4_078490_zros, Bv9_221570_oncs, Bv6_156000_dcjw, Bv5_104240_omew, Bv5_098040_aeox,
Bv7_158130_chas, Bv1_020440_pqpd, Bv_030951z3682, Bv_010731z331, Bv_004690_fakf, Bv1_005881z13, Bv4_072280_rasg, Bv5_121240_hxss, Bv9_225261z3355, Bv9_214110_qsgt, Bv7_166940_kzqe, Bv3_052700_pueq, Bv2_039300_pwqq, Bv4_093860_etgh, Bv7_177660_mnog, Bv9_214560_mazm, Bv2_045180_htqr, Bv8_199960_acjr, Bv2_031790_pwcg, Bv6_127520_qhsx, Bv8_201890_jwdi, Bv2_044730_sqcf, Bv6_127670_ryze, Bv3_068610_iiyf, Bv1_016280_yykw,
Bv5_099660_gots, Bv3_067350_cdzq, Bv3_062680_mdnn, Bv9_213151z3289, Bv8_193840_tpim, Bv7_170090_iscn, Bv2_030590_mryg, Bv4_075000_kaow, Bv8_199280_kzxt, Bv4_084620_atms, Bv2_046211z619, Bv5_118680_pkhs, Bv_003831z124, Bv9_217880_qcod, Bv4_079210_gpsk, Bv8_187980_dmti, Bv2_030610_noio, Bv5_099070_ynuy, Bv7_170580_aiyc, Bv7_171270_mgfh, Bv2_041290_pwon, Bv9_209141z3187, Bv5_104581z1350, Bv4_087480_atoz, Bv8_199150_dpsq,
Bv6_130970_ofdr, Bv1_018710_eozo, Bv_008640_qyxu, Bv6_152290_uuqi, Bv6_142740_tddn, Bv6_153960_aaew, Bv6_139060_jsaq, Bv6_135020_wuzs, Bv2_044220_nzon, Bv7_178690_yshc, Bv2_036881z418, Bv2_041010_ajnh, Bv1_016450_twtk, Bv8_192800_rntx, Bv4_095910_pudk, Bv_008650_oxxg, Bv7_165280_dtns, Bv4_084320_rqfi, Bv5_111280_woch, Bv_041251z7829, Bv9_222430_awqa, Bv_004360_sgtg, Bv6_137690_zarf, Bv9_202370_fcup, Bv_002350_rgdq,
Bv4_097421z1300, Bv5_115630_jkwj, Bv4_084310_xcxr, Bv8_201930_mjfy, Bv6_142491z1975, Bv8_185340_cimq, Bv9_213900_wjwp, Bv3_062020_upng, Bv3_057900_apop, Bv9_215750_yqnm, Bv7_157230_ayyt, Bv2_036680_rcae, Bv1_010530_prem, Bv7_177271z2619, Bv5_111570_uscf, Bv9_204110_nieu, Bv9_215151z3305, Bv1_004780_ften, Bv2_045800_xtpc, Bv4_079510_opmp, Bv2_046241z622, Bv2_026620_gnii, Bv8_202180_fnce, Bv8_197660_migp, Bv1_004420_zgfa,
Bv2_041740_dnmd, Bv7_160151z2293, Bv5_117960_qcic, Bv4_072071z939, Bv6_148210_fxwy, Bv8_180990_qomj, Bv5_099410_gfpu, Bv1_019960_nucf, Bv8_196170_eqiw, Bv1_013720_ckar, Bv3_070570_dtkw, Bv5_108430_ficp, Bv2_047721z673, Bv7_160610_imdm, Bv3_052300_hjpe, Bv1_005891z14, Bv1_023290_auas, Bv_020921z1433, Bv3_056120_eehf, Bv2_031800_cixi, Bv9_202400_zncf, Bv3_064650_ykdw, Bv8_193680_deuc, Bv7_164830_twip, Bv1_017670_fezi,
Bv2_025030_okps, Bv8_195370_ofed, Bv6_147800_dzua, Bv9_218840_hjod, Bv6_141691z1936, Bv3_053730_fcuq, Bv5_120930_mqto, Bv2_023440_jgxq, Bv6_155980_cofd, Bv_015880_gjus, Bv3_067320_pdeo, Bv4_083410_dkdg, Bv2_042970_wmip, Bv6_155280_wyee, Bv8_189680_kita, Bv6_131560_jywi, Bv4_092170_cijh, Bv9_212540_wrur, Bv4_097140_pgmd, Bv_007860_otox, Bv6_130960_jfsy, Bv4_095060_fcna, Bv_009351z285, Bv1_011201z73, Bv5_107661z1399,
Bv7_160580_niri, Bv_011280_rtix, Bv8_188820_pifa, Bv9_214570_iqws, Bv7_172590_rgyi, Bv5_121741z1666, Bv1_010560_fwax, Bv1_014981z221, Bv9_207280_czqe, Bv9_213740_psjj, Bv5_114210_tspn, Bv7_167690_eyha, Bv5_124990_mqcj, Bv_017460_gquy, Bv1_004040_gcto, Bv7_156680_cnmy, Bv7_173651z2600, Bv3_056500_yhac, Bv5_113610_cktf, Bv4_076830_grmi, Bv4_071760_qmxs, Bv_013170_zddm, Bv5_115760_amss, Bv3_051620_fqmw, Bv6_154330_cnhx,
Bv_007740_gokc, Bv4_092641z1159, Bv6_133000_prfo, Bv6_129790_utgs, Bv5_102210_mtuz, Bv4_075320_jrky, Bv8_189451z2873, Bv9_216680_uhsz, Bv8_181190_fjfh, Bv3_063340_diwo, Bv5_114780_kdtp, Bv4_073080_kuxh, Bv4_070820_kfdc, Bv3_067400_ksjt, Bv9_222510_ickx, Bv7_168850_uhgr, Bv8_182990_afqo, Bv6_144800_krna, Bv7_167260_gepe, Bv5_109470_oeyu, Bv_010521z312, Bv_011050_ckip, Bv4_086881z1092, Bv6_153690_gzkk, Bv1_019420_ihcz,
Bv6_146300_ukjg, Bv_013880_fyry, Bv2_047620_ppjr, Bv1_002180_rrwi, Bv7_176880_osta, Bv7_160010_yrsz, Bv_018571z968, Bv3_070431z925, Bv1_002910_ogzq, Bv9_220540_qhfe, Bv5_117790_mxei, Bv8_187870_rmex, Bv7_169180_qacg, Bv6_155570_rpmu, Bv5_097860_djks, Bv2_036790_tinc, Bv6_149490_kpsy, Bv1_006910_rqak, Bv7_170640_zktq, Bv2_025450_msiw, Bv4_093430_gzyp, Bv6_134780_wpdj, Bv1_008230_xjsc, Bv2_030250_xmqw, Bv2_040910_gkpm,
Bv6_149260_fkpe, Bv6_140540_erxr, Bv2_025520_scpc, Bv6_150900_tppx, Bv8_192330_uxda, Bv3_060480_yxxg, Bv1_022500_hpmy, Bv_010090_euny, Bv2_025800_xwai, Bv1_013081z148, Bv8_192780_wkip, Bv9_211291z3253, Bv5_105870_iofd, Bv2_025110_oazf, Bv9_214930_eeht, Bv4_078500_iepd, Bv2_032110_pynr, Bv_008900_mkqp, Bv5_098270_egmo, Bv7_179691z2667, Bv9_207161z3093, Bv9_222090_zkce, Bv2_027030_ewrt, Bv9_218540_guhd, Bv1_019000_powr,
Bv8_181681z2703, Bv7_166741z2528, Bv9_202970_aqtw, Bv6_145450_yntc, Bv9_208790_jwot, Bv7_161130_nget, Bv3_063370_ojif, Bv3_066060_fgpm, Bv1_004100_zunn, Bv5_122680_dsix, Bv5_113340_jfso, Bv7_165751z2480, Bv8_200140_nwdg, Bv4_071310_jxdg, Bv9_221730_eeuw, Bv4_097010_rfch, Bv8_199050_irsw, Bv1_016990_ephs, Bv5_120700_icio, Bv2_039340_gnie, Bv2_029730_qxep, Bv5_106110_proq, Bv8_193430_icss, Bv5_125050_xmzy, Bv1_013040_fzjj,
Bv7_175730_unnk, Bv6_147940_riuo, Bv2_033550_rgds, Bv1_009290_cnou, Bv9_215870_iypd, Bv4_092390_tuoe, Bv8_186420_ciup, Bv8_195540_xqtd, Bv4_074650_opaf, Bv9_225380_knat, Bv_022591z1761, Bv2_034870_yutc, Bv8_201181z2987, Bv4_094140_wscm, Bv2_027120_npie, Bv6_128110_mpsc, Bv8_186851z2749, Bv1_003410_npad, Bv3_067940_utei, Bv3_055870_okgc, Bv1_008000_guxs, Bv9_214230_hcdg, Bv1_000380_fhar, Bv6_128920_nmax, Bv7_174070_xnfm,
Bv9_206080_taru, Bv5_111670_mcps, Bv9_221060_uapa, Bv7_166130_dxyz, Bv4_081900_hqfy, Bv6_147500_cwye, Bv9_212450_ddiq, Bv4_079530_rdin, Bv7_177391z2633, Bv1_013730_euwx, Bv2_044780_rzxx, Bv6_156060_assr, Bv4_075740_onqg, Bv3_058090_zwap, Bv_013720_erkt, Bv6_128420_xrey, Bv1_023040_pajc, Bv7_164280_ixfm, Bv2_030440_cnya, Bv5_109950_htjp, Bv1_020310_knkr, Bv_021711z1584, Bv9_206890_mksn, Bv3_059110_ewcx, Bv_006690_odwx,
Bv5_102530_ukja, Bv3_064840_xfga, Bv2_041730_nmtk, Bv8_187970_taqm, Bv2_046840_epra, Bv6_135550_hnzj, Bv2_028620_hggu, Bv9_207100_waxj, Bv5_126181z1759, Bv4_078720_ehnk, Bv4_095110_osud, Bv5_115690_zuju, Bv8_191370_hhak, Bv8_191840_mqrg, Bv5_104300_zcpo, Bv4_083810_qsct, Bv7_172150_pptz, Bv2_045250_jxuc, Bv5_113350_qyjf, Bv8_198620_mxzc, Bv1_003670_eocg, Bv5_120050_qihp, Bv_028191z2935, Bv7_165580_wcaj, Bv1_002020_guiy,
Bv4_085600_mmph, Bv_005140_kxpq, Bv2_025600_eucd, Bv2_040681z558, Bv4_071780_saay, Bv4_086871z1091, Bv3_048100_ikgg, Bv_010340_arjn, Bv5_122220_arxs, Bv4_092100_frfe, Bv4_077260_ddhf, Bv6_156050_nizj, Bv4_076330_gfzs, Bv2_024160_dxiq, Bv6_135970_jcyj, Bv4_094900_wsip, Bv6_136340_zjog, Bv4_079360_xhxe, Bv2_032120_iuxa, Bv3_063720_kwaz, Bv4_075110_mouj, Bv4_089300_wujk, Bv6_151351z2194, Bv5_107470_gjcm, Bv8_195250_eeyi,
Bv2_044420_ropz, Bv3_068970_ejaj, Bv9_213520_ucra, Bv5_112710_hchx, Bv4_096630_jrcp, Bv4_097320_atax, Bv_002610_cqij, Bv2_034940_fkdk, Bv5_127060_wgsx, Bv5_105810_pzez, Bv9_220140_nntc, Bv9_202950_rner, Bv6_146650_gjck, Bv2_027360_jsst, Bv7_166630_ngxp, Bv5_126231z1763, Bv_016270_rzzi, Bv5_115130_mccu, Bv7_177910_cdct, Bv8_181640_agnq, Bv3_065330_zyca, Bv5_117150_sezg, Bv5_113210_iwck, Bv8_186610_hfuo, Bv4_096920_owjd,
Bv9_207550_swfh, Bv5_123810_ftie, Bv8_194810_jnsn, Bv9_211070_qish, Bv5_111071z1509, Bv4_077780_umde, Bv7_170410_zhgp, Bv2_046090_mkhf, Bv6_153680_xpep, Bv_024501z2114, Bv1_014800_gusc, Bv4_085120_trif, Bv6_134950_itxz, Bv3_056761z720, Bv7_163370_youy, Bv_004820_xeas, Bv2_046471z634, Bv2_039851z541, Bv8_192050_egsm, Bv8_185240_zzoj, Bv1_019250_gtuc, Bv3_052950_qkjk, Bv7_180750_tnie, Bv_029441z3259, Bv_009560_jkhx,
Bv2_033970_jdmd, Bv4_097390_hpci, Bv9_218210_wuok, Bv4_074030_jhsa, Bv4_078990_rjdw, Bv5_100680_njto, Bv7_177370_dhkf, Bv6_154580_damj, Bv8_187150_ntzf, Bv7_177070_myzy, Bv3_063040_udaq, Bv6_140590_rqdw, Bv1_000780_accp, Bv4_093701z1182, Bv6_154110_fupq, Bv5_098940_cjzq, Bv6_154240_ycsp, Bv9_218630_cejp, Bv8_182940_cqxp, Bv5_119290_xtme, Bv3_057050_qgaj, Bv2_039371z514, Bv6_150601z2189, Bv6_149291z2178, Bv7_160600_gcyy,
Bv2_039280_ftit, Bv8_191471z2914, Bv9_214090_zdyg, Bv4_076890_mpor, Bv2_035470_mzom, Bv9_208920_ueiu, Bv4_093010_zsjh, Bv_040860_nifx, Bv6_141840_ixge, Bv4_076960_rneg, Bv2_029220_pmwx, Bv5_120510_jpnj, Bv4_084610_hzmp, Bv_042071z8373, Bv3_055290_mgmr, Bv4_092340_smrf, Bv4_074040_wikw, Bv7_159630_quak, Bv7_173150_guey, Bv_005170_uypu, Bv7_165090_sidk, Bv7_166251z2507, Bv6_141920_ttsr, Bv1_013021z145, Bv7_163721z2380,
Bv2_026340_szsq, Bv9_207340_gwwz, Bv8_193730_jwiu, Bv8_187971z2808, Bv6_149371z2179, Bv7_159400_ogzr, Bv5_100790_aqnz, Bv7_158120_pwna, Bv1_014130_eyjx, Bv5_105910_iekc, Bv8_185450_pqck, Bv8_188640_ngte, Bv2_043020_eqiq, Bv4_094080_jnme, Bv7_172100_jusr, Bv1_013590_ewnq, Bv_005100_jhci, Bv8_201150_iute, Bv4_073650_kzht, Bv5_098830_ywyo, Bv9_219180_pfsg, Bv8_181741z2704, Bv2_030960_kagn, Bv3_050450_rjyg, Bv6_132190_arso,
Bv3_059700_dtto, Bv7_162170_cqnr, Bv7_178200_xngf, Bv3_070190_ocqo, Bv6_154770_kcxz, Bv7_162480_yxqz, Bv8_195180_nson, Bv4_081930_otaf, Bv8_198560_hgot, Bv_016720_dyqr, Bv1_014411z214, Bv9_203950_yfks, Bv2_047060_hdpg, Bv_007090_hqsj, Bv1_014850_ptsn, Bv3_061740_rqet, Bv7_167070_hkox, Bv6_143581z2014, Bv5_115670_jkio, Bv5_125110_qwek, Bv9_210591z3243, Bv4_085410_zfnk, Bv1_008620_mukt, Bv2_035241z384, Bv_026881z2644,
Bv8_191860_nfed, Bv8_196540_tgwd, Bv7_163960_fsog, Bv5_120530_koad, Bv3_053160_pnte, Bv1_013271z158, Bv3_058390_kpaa, Bv3_048610_jnca, Bv9_221690_dgjo, Bv2_025950_tgnw, Bv6_132960_xkim, Bv4_095000_mxjo, Bv7_167890_agcs, Bv3_054691z696, Bv7_176780_srgi, Bv9_222750_sgig, Bv9_212310_gone, Bv6_127740_kxfd, Bv3_070120_qkjq, Bv1_014820_xsjz, Bv2_035370_gsnt, Bv9_215560_zqao, Bv6_128930_tdok, Bv_009350_ffzn, Bv5_108710_fypt,
Bv1_010890_ruug, Bv3_060940_cors, Bv_015240_xdwi, Bv9_213540_yyki, Bv5_120090_hdky, Bv4_093460_wfhh, Bv9_209600_asxm, Bv5_123101z1670, Bv1_012961z133, Bv4_092691z1162, Bv_013840_ryiq, Bv2_041830_atex, Bv4_079870_soec, Bv3_051520_isuq, Bv6_131260_fqca, Bv9_205390_jdzu, Bv7_171150_hihf, Bv1_020920_htcx, Bv2_027760_yeti, Bv9_213230_caoj, Bv_027381z2763, Bv2_026760_czkr, Bv8_199850_amys, Bv4_088990_hqhd, Bv_030711z3595,
Bv1_020240_wtza, Bv1_013050_khdm, Bv9_219190_sqtg, Bv1_023241z324, Bv4_072730_fagd, Bv7_174380_kcyo, Bv1_020370_uwew, Bv3_054950_isgr, Bv_002440_hyag, Bv9_219090_kxqj, Bv2_044320_jzrj, Bv8_192530_dshp, Bv6_155910_ttqf, Bv6_144490_upqk, Bv3_053530_ocrf, Bv7_174390_koiq, Bv5_114830_jraa, Bv6_150540_fhmj, Bv5_105980_aezo, Bv4_084850_qmrd, Bv9_212280_tygs, Bv2_030781z350, Bv6_140560_cgzw, Bv9_223720_chrk, Bv9_202220_ncoq,
Bv3_054580_wfcz, Bv3_055330_eihf, Bv2_032080_gqda, Bv5_117830_dwxi, Bv_010440_xpwn, Bv7_179730_pddx, Bv4_087590_gzac, Bv3_053500_xwyt, Bv_012390_ndmm, Bv8_188080_ayia, Bv7_166310_uusq, Bv1_020930_ixxf, Bv2_040200_zwdc, Bv1_012961z135, Bv9_208270_rwww, Bv_014740_psea, Bv2_028870_gews, Bv2_030340_aytr, Bv2_039701z531, Bv5_107720_oxnj, Bv5_110850_dwmn, Bv6_148590_xhag, Bv_025641z2348, Bv7_157760_jeoc, Bv_022811z1802,
Bv6_134420_xnwu, Bv8_191270_efrx, Bv3_068301z858, Bv_018771z997, Bv2_039460_gsnf, Bv4_082980_pzuk, Bv1_015800_zdzp, Bv4_096100_hfhg, Bv_001880_tmuz, Bv4_079550_ziyi, Bv4_096380_rjkf, Bv7_174140_manw, Bv1_007450_hfos, Bv9_210970_hcnd, Bv7_159030_rtqt, Bv5_098680_akdh, Bv_007560_riio, Bv_034431z4781, Bv3_051710_gdde, Bv_037351z5911, Bv3_053600_xxna, Bv6_148130_mrmk, Bv3_063660_zsap, Bv9_204050_pqhg, Bv6_142900_zfwi,
Bv_001380_sstk, Bv8_190140_tmcn, Bv4_073540_qdge, Bv7_180590_ptjp, Bv3_059121z751, Bv2_036260_hmii, Bv9_210951z3248, Bv8_182760_zhur, Bv2_026350_kdtm, Bv3_054130_xpeq, Bv5_110931z1502, Bv8_186840_oyjh, Bv5_101120_supk, Bv9_222730_myiy, Bv_010571z316, Bv_010200_dcry, Bv3_061510_ppry, Bv1_018550_rdjy, Bv8_182900_gwqc, Bv_012401z377, Bv4_084010_ufta, Bv5_110210_dmgh, Bv3_061800_omip, Bv5_114300_aonf, Bv7_175000_xpyt,
Bv3_055090_xdwj, Bv3_052440_uydf, Bv2_047790_oiiu, Bv_005780_wsmc, Bv4_091960_ahfc, Bv_013190_ckxj, Bv6_141830_kghp, Bv9_206230_eusy, Bv7_169020_wnnx, Bv8_195440_xpka, Bv5_115750_kuem, Bv1_015570_iyej, Bv3_070210_hcwg, Bv1_017160_iwfe, Bv2_024080_gqok, Bv2_023770_pndn, Bv7_165980_zoeu, Bv6_136400_qsni, Bv8_190450_awgq, Bv8_189380_sppc, Bv3_059130_oxug, Bv2_026970_sinx, Bv_002210_ojgn, Bv4_084260_sfdz, Bv_017521z789,
Bv1_021350_xamm, Bv9_203411z3018, Bv9_207990_ogis, Bv4_073520_yxjd, Bv3_060980_ypeh, Bv2_029580_kixe, Bv6_131350_frer, Bv9_208460_uiyc, Bv1_022660_angp, Bv5_118530_dfih, Bv2_036000_waxk, Bv4_082110_spad, Bv2_043240_aada, Bv3_051850_ckhu, Bv9_223130_tdht, Bv5_110220_fnuq, Bv7_175940_zzwg, Bv7_179790_jpht, Bv4_092780_qjhh, Bv7_178210_cpiz, Bv9_205950_eijr, Bv1_022220_ycon, Bv3_067850_iocc, Bv7_160040_kepw, Bv6_132110_toek,
Bv9_213190_uifq, Bv5_117340_peer, Bv3_048060_nznk, Bv7_163491z2370, Bv3_067310_hfde, Bv8_198390_oafh, Bv2_030781z349, Bv9_208520_infj, Bv5_105100_wgqk, Bv7_160540_njrm, Bv6_128030_scua, Bv6_145400_ufcg, Bv4_074990_pnok, Bv8_187040_xyhf, Bv8_191050_msor, Bv6_149450_mkat, Bv_037401z5952, Bv5_098880_orhw, Bv4_071140_aprk, Bv8_187431z2774, Bv8_185230_yuuh, Bv1_005830_tcsw, Bv_007240_jxcn, Bv_009340_rcxi, Bv1_013090_gaqz,
Bv9_214140_rzrm, Bv2_023930_xoxp, Bv8_190370_xsxe, Bv3_057090_jpgy, Bv8_190150_kkqk, Bv2_039821z539, Bv1_016830_tywa, Bv7_176510_ecpj, Bv2_037470_ridj, Bv7_175840_seey, Bv6_145031z2081, Bv_004780_erug, Bv3_066830_mmdz, Bv6_146320_zunz, Bv6_139970_woit, Bv5_105640_aysw, Bv4_095390_scnq, Bv6_128860_xkkm, Bv5_123370_phyi, Bv6_150180_ytea, Bv6_155040_ryae, Bv3_066130_wtqo, Bv6_127590_ksts, Bv3_061701z792, Bv2_045430_tsax,
Bv9_210300_mfjt, Bv2_044900_jizk, Bv7_171670_dftq, Bv4_074670_pwzg, Bv3_059580_tthy, Bv5_110370_kfpr, Bv9_206881z3077, Bv5_104960_tyqu, Bv5_098260_mokf, Bv8_185750_fpgf, Bv4_091440_meji, Bv3_057100_adgm, Bv1_013901z188, Bv7_172810_hgfi, Bv4_087270_fixp, Bv8_183460_crfu, Bv2_033010_pnos, Bv1_007910_ycni, Bv4_082420_ktgz, Bv2_028040_qxrz, Bv2_047721z674, Bv8_185220_npsn, Bv_011040_njyx, Bv3_065020_ypfo, Bv_021941z1618,
Bv7_159420_rrma, Bv6_136620_pzjj, Bv6_131160_tndz, Bv1_012081z101, Bv5_117540_nzrq, Bv4_086881z1099, Bv5_110590_caad, Bv4_073000_syhu, Bv6_147840_ojkg, Bv4_094680_odkh, Bv4_092130_edsa, Bv7_175220_jpyt, Bv2_043640_dftx, Bv_015400_isox, Bv4_086930_xwhd, Bv6_141770_tpgx, Bv6_133280_ypya, Bv6_143690_huhn, Bv3_060380_koim, Bv5_100100_iqsq, Bv8_185430_exsc, Bv2_026280_imws, Bv2_030790_crrr, Bv9_223850_yjxm, Bv3_070041z909,
Bv9_203020_ncgt, Bv1_020390_rmjk, Bv2_024500_spqo, Bv4_086530_pqrw, Bv5_106050_aukz, Bv_007930_mwxe, Bv3_052710_rrag, Bv5_099840_spmi, Bv8_189530_circ, Bv_001651z47, Bv7_163060_iozx, Bv7_158070_naqm, Bv3_052620_wkjf, Bv5_117840_ihzp, Bv4_097520_iizp, Bv4_073440_otes, Bv7_177381z2623, Bv_011980_exsm, Bv9_218221z3321, Bv5_113890_romz, Bv3_067390_rgaj, Bv1_018430_kout, Bv2_046310_tsyo, Bv8_201310_kwte, Bv5_100200_eejc,
Bv6_132900_ykmm, Bv9_205860_tuei, Bv4_094870_jujt, Bv6_134030_uxuh, Bv2_044820_qpri, Bv8_197610_twij, Bv9_214320_efuw, Bv2_037150_nttr, Bv5_103340_dmai, Bv8_194680_gkqy, Bv6_142840_thaa, Bv1_013461z165, Bv2_027880_htps, Bv4_071460_ztpw, Bv9_205170_qjde, Bv2_028860_oejs, Bv8_201110_mqon, Bv1_012000_nozq, Bv2_032370_hhqn, Bv5_109191z1436, Bv6_144570_jpwq, Bv1_000770_asqi, Bv5_113800_ofqd, Bv1_011391z83, Bv_033090_ygnp,
Bv1_022160_smuf, Bv4_097300_xqst, Bv4_089070_qtra, Bv_025141z2265, Bv2_031260_nhju, Bv2_047761z677, Bv4_093290_iqfg, Bv9_202620_snfu, Bv6_139150_ytdd, Bv7_174250_hjcg, Bv_034101z4670, Bv6_140610_ffow, Bv6_147191z2148, Bv5_104610_tcux, Bv_012791z397, Bv5_118410_dzkm, Bv9_223350_epeu, Bv5_099270_phis, Bv_004321z141, Bv4_075010_aycg, Bv1_018370_yfrd, Bv6_136270_soxt, Bv_015090_opgi, Bv6_137891z1844, Bv8_200100_otoo,
Bv3_067550_yhra, Bv5_107150_edfn, Bv3_056540_wfoq, Bv7_170921z2592, Bv6_129040_rtkj, Bv7_171200_oajg, Bv4_080130_icea, Bv7_176150_dhtu, Bv7_164730_jaer, Bv2_036020_nmug, Bv7_177240_zgpm, Bv2_030850_kehh, Bv_011220_skzh, Bv2_030980_qeqn, Bv5_114710_jxpo, Bv3_048320_pcep, Bv_010180_nrai, Bv4_075390_wehz, Bv2_041900_fyms, Bv2_036970_oquz, Bv1_008980_shaj, Bv6_136980_zfih, Bv7_167610_oygh, Bv1_009390_drmw, Bv5_102850_riew
